One subsystem of EMBL GEMs Streptoalloteichus hindustanus DSM 44523, a genome-scale metabolic model of Streptoalloteichus hindustanus DSM 44523: 14 reactions and 11 genes.
The model file names no subsystems; reactions are grouped by the subsystem or pathway that their identifiers have in BiGG, VMH, KEGG or MetaCyc, so a group may be only a fragment of its pathway.

1. Tetrahydrodipicolinate acetyltransferase, EC 2.3.1.-, 2.3.1.89
   Acetyl-CoA + H2O + 2,3,4,5-Tetrahydrodipicolinate -> CoA + N Acetyl L 2 amino 6 oxopimelate  (cytosol)
   Genes: WP_073483373.1

2. Acetyl L L diaminopimelate aminotransferase
   L-Glutamate + N Acetyl L 2 amino 6 oxopimelate -> 2-Oxoglutarate + N6 Acetyl LL 2 6 diaminopimelate  (cytosol)
   Genes: WP_073479480.1

3. N6 acetyl LL 2 6 diaminoheptanedioate amidohydrolase
   H2O + N6 Acetyl LL 2 6 diaminopimelate <-> LL-2,6-Diaminoheptanedioate + Acetate  (cytosol)
   Genes: WP_073480771.1

4. Ornithine transaminase, EC 2.6.1.13
   2-Oxoglutarate + L Ornithine -> L-Glutamate + L-Glutamate 5-semialdehyde  (cytosol)
   Genes: WP_073485757.1

5. Arginase, EC 3.5.3.1
   L-Arginine + H2O -> Urea + L Ornithine  (cytosol)
   Genes: WP_073485457.1

6. Ornithine carbamoyltransferase, EC 2.1.3.3
   Carbamoyl phosphate + L Ornithine <-> L-Citrulline + H+ + Phosphate  (cytosol)
   Genes: WP_083959717.1

7. D alanyl aminopeptidase, EC 3.4.13.22
   D-Alanyl-D-alanine + H2O -> 2 D-Alanine  (extracellular space)
   Genes: WP_073484983.1

8. Dihydroxy acid dehydratase  2 3 dihydroxy 3 methylpentanoate
   (R)-2,3-Dihydroxy-3-methylpentanoate -> H2O + R 2 Oxo 3 methylpentanoate  (cytosol)

9. Isoleucine dehydrogenase, EC 1.4.1.20, 1.4.1.9
   H2O + L-Isoleucine + NAD+ <-> H+ + NADH + Ammonium + R 2 Oxo 3 methylpentanoate  (cytosol)
   Genes: WP_073483045.1

10. Gamma glutamyltransferase, EC 3.4.19, 3.4.19.13
   Reduced glutathione + H2O <-> Cys-Gly + L-Glutamate  (extracellular space)
   Genes: WP_073480463.1

11. Imidazolonepropionase, EC 3.5.2, 3.5.2.7
   H2O + 4-Imidazolone-5-propanoate -> N-Formimidoyl-L-glutamate  (cytosol)
   Genes: WP_073488075.1

12. 5 deoxyribos 5 ylhomocysteinase, EC 4.4.1.21
   H2O + S-Ribosyl-L-homocysteine -> L-Homocysteine + D-Ribose  (cytosol)

13. O succinylhomoserine lyase  methanethiol, EC 4.2.99.9
   O-Succinyl-L-homoserine + Methanethiol -> H+ + L-Methionine + Succinate  (cytosol)

14. Tryptophanase  L cysteine, EC 4.4.1.1, 4.4.1.28, 4.4.1.8
   L-Cysteine + H2O -> H+ + Hydrogen sulfide + Ammonium + Pyruvate  (cytosol)
   Genes: WP_073480886.1

Genes: WP_073480771.1, WP_073483373.1, WP_073479480.1, WP_073485457.1, WP_073484983.1, WP_073480463.1, WP_073483045.1, WP_073488075.1, WP_083959717.1, WP_073485757.1, WP_073480886.1

Subsystem: Amino acids and related molecules